Organism: Brassica napus
Source: MapMan bin assignment (PLAZA 5.0)

Genes assigned to this bin (5):
A07p13380, C06p05090, C07p51730, C07p51740, C08p13070

MapMan bin: Enzyme classification > EC_6 ligases > EC_6.1 ligase forming carbon-oxygen bond
Identifier: 50.6.1
Parent bin: Enzyme classification > EC_6 ligases
